Sphingolipid metabolism - Stanieria sp. NIES-3757
KEGG pathway stan00600
Organism: Stanieria sp. NIES-3757 (Prokaryotes > Bacteria > Cyanobacteriota > Stanieria)
Genes are placed on KEGG's reference pathway by orthology. The organism may not use every step.
Class: Metabolism > Lipid metabolism

Reactions
3-Dehydrosphinganine => Sphinganine. Sphinganine + NADP+ <=> 3-Dehydrosphinganine + NADPH + H+ (R02978, EC 1.1.1.102). Catalysed by 3-dehydrosphinganine reductase: STA3757_25030.
Sulfatide => Galactosylceramide. Sulfatide + H2O <=> Galactosylceramide + Sulfate (R04856, EC 3.1.6.1). Catalysed by arylsulfatase: STA3757_28850.
Glucosylceramide => N-Acylsphingosine. Glucosylceramide + H2O <=> D-Glucose + N-Acylsphingosine (R01498, EC 3.2.1.45). Catalysed by non-lysosomal glucosylceramidase: STA3757_39000.
D-Glucosylsphingosine => Sphingosine. D-Glucosylsphingosine + H2O <=> D-Glucose + Sphingosine (R13178, EC 3.2.1.45). Catalysed by non-lysosomal glucosylceramidase: STA3757_39000.
